Fatty acid beta-oxidation in Chitinophaga fulva

Class: Lipid metabolism. Proteins placed by automatic annotation (unreviewed entries).

Member: 3-hydroxyacyl-CoA dehydrogenase (EC 1.1.1.35). Genes: HHL17_07245 (A0A848GHU1)
  a (3S)-3-hydroxyacyl-CoA + NAD(+) = a 3-oxoacyl-CoA + NADH + H(+) [RHEA:22432]
